D-alanine biosynthesis in Methylacidimicrobium cyclopophantes

Class: Amino-acid biosynthesis. Proteins placed by automatic annotation (unreviewed entries).

Sub-pathway: D-alanine from L-alanine
Step 1 of 1: alanine racemase (EC 5.1.1.1). Genes: alr (MAMC_00179, A0A5E6M8F5)
  L-alanine = D-alanine [RHEA:20249]
